RNA processing > RNA surveillance > mRNA deadenylation-dependent decay > mRNA deadenylation > CCR4-NOT complex
Petunia axillaris, MapMan bin assignment (PLAZA 5.0)

Identifier: 16.4.2.1.2
Parent bin: RNA processing > RNA surveillance > mRNA deadenylation-dependent decay > mRNA deadenylation
Child terms with annotated genes: RNA processing > RNA surveillance > mRNA deadenylation-dependent decay > mRNA deadenylation > CCR4-NOT complex > deadenylase component CCR4 (2); RNA processing > RNA surveillance > mRNA deadenylation-dependent decay > mRNA deadenylation > CCR4-NOT complex > deadenylase component CAF1 (3); RNA processing > RNA surveillance > mRNA deadenylation-dependent decay > mRNA deadenylation > CCR4-NOT complex > scaffold component NOT1 (1); RNA processing > RNA surveillance > mRNA deadenylation-dependent decay > mRNA deadenylation > CCR4-NOT complex > component NOT2 (2); RNA processing > RNA surveillance > mRNA deadenylation-dependent decay > mRNA deadenylation > CCR4-NOT complex > component NOT3/5 (1); RNA processing > RNA surveillance > mRNA deadenylation-dependent decay > mRNA deadenylation > CCR4-NOT complex > component NOT4 (3)

RNA processing > RNA surveillance > mRNA deadenylation-dependent decay > mRNA deadenylation > CCR4-NOT complex > deadenylase component CCR4 (2):
Peaxi162Scf00258g00923, Peaxi162Scf00003g04619

RNA processing > RNA surveillance > mRNA deadenylation-dependent decay > mRNA deadenylation > CCR4-NOT complex > deadenylase component CAF1 (3):
Peaxi162Scf00755g00011 Peaxi162Scf00224g00073 Peaxi162Scf00419g00024

RNA processing > RNA surveillance > mRNA deadenylation-dependent decay > mRNA deadenylation > CCR4-NOT complex > scaffold component NOT1 (1):
Peaxi162Scf00377g00038

RNA processing > RNA surveillance > mRNA deadenylation-dependent decay > mRNA deadenylation > CCR4-NOT complex > component NOT2 (2):
Peaxi162Scf00986g00114, Peaxi162Scf00411g00719

RNA processing > RNA surveillance > mRNA deadenylation-dependent decay > mRNA deadenylation > CCR4-NOT complex > component NOT3/5 (1):
Peaxi162Scf00076g00918

RNA processing > RNA surveillance > mRNA deadenylation-dependent decay > mRNA deadenylation > CCR4-NOT complex > component NOT4 (3):
Peaxi162Scf00195g00833 Peaxi162Scf00208g00068 Peaxi162Scf00389g00212
